GMP biosynthesis in Roseicella frigidaeris

Class: Purine metabolism. Proteins placed by automatic annotation (unreviewed entries).

Sub-pathway: GMP from XMP (L-Gln route)
Step 1 of 1: GMP synthase (glutamine-hydrolyzing) (EC 6.3.5.2). Genes: guaA (DOO78_23315, A0A327M1I2)
  XMP + L-glutamine + ATP + H2O = GMP + L-glutamate + AMP + diphosphate + 2 H(+) [RHEA:11680]
